EMBL GEMs Streptomyces xiamenensis 318: Cofactor and Prosthetic Group Biosynthesis
Organism: Streptomyces xiamenensis 318
114 reactions and 115 genes.
The model file names no subsystems; reactions are grouped by the subsystem or pathway that their identifiers have in BiGG, VMH, KEGG or MetaCyc, so a group may be only a fragment of its pathway.

1. 5'-deoxyadenosine nuclosidase
   5'-Deoxyadenosine + H2O -> 5'-deoxyribose + Adenine  (cytosol)

2. 4-amino-4-deoxychorismate synthase, EC 2.6.1.85
   Chorismate + L-Glutamine -> 4-amino-4-deoxychorismate + L-Glutamate  (cytosol)
   Genes: (SXIM_RS01940 and SXIM_RS12190) or (SXIM_RS01940 and SXIM_RS13375)

3. 4-aminobenzoate synthase, EC 4.1.3.38
   4-amino-4-deoxychorismate -> 4-Aminobenzoate + H+ + Pyruvate  (cytosol)
   Genes: mltG

4. Dihydropteroate synthase, EC 2.5.1.15
   4-Aminobenzoate + 6-hydroxymethyl-dihydropterin pyrophosphate -> Dihydropteroate + Diphosphate  (cytosol)
   Genes: folP

5. Dihydrofolate synthase, EC 6.3.2.17
   ATP + Dihydropteroate + L-Glutamate -> ADP + 7,8-Dihydrofolate + H+ + Phosphate  (cytosol)
   Genes: folC

6. Dihydrofolate reductase, EC 1.5.1.3
   7,8-Dihydrofolate + H+ + NADPH <-> NADP+ + 5,6,7,8-Tetrahydrofolate  (cytosol)

7. 1-deoxy-D-xylulose 5-phosphate synthase, EC 2.2.1.7
   Glyceraldehyde 3-phosphate + H+ + Pyruvate -> CO2 + 1-deoxy-D-xylulose 5-phosphate  (cytosol)
   Genes: SXIM_RS03085 or dxs

8. 1-deoxy-D-xylulose reductoisomerase, EC 1.1.1.267
   1-deoxy-D-xylulose 5-phosphate + H+ + NADPH -> 2-C-methyl-D-erythritol 4-phosphate + NADP+  (cytosol)
   Genes: dxr

9. 2-C-methyl-D-erythritol 4-phosphate cytidylyltransferase, EC 2.7.7.60
   2-C-methyl-D-erythritol 4-phosphate + CTP + H+ -> 4-(cytidine 5'-diphospho)-2-C-methyl-D-erythritol + Diphosphate  (cytosol)
   Genes: WP_030725687.1 or ispD

10. 4-(cytidine 5'-diphospho)-2-C-methyl-D-erythritol kinase, EC 2.7.1.148
   4-(cytidine 5'-diphospho)-2-C-methyl-D-erythritol + ATP -> 2-phospho-4-(cytidine 5'-diphospho)-2-C-methyl-D-erythritol + ADP + H+  (cytosol)
   Genes: SXIM_RS09565

11. 2-C-methyl-D-erythritol 2,4-cyclodiphosphate synthase, EC 4.6.1.12
   2-phospho-4-(cytidine 5'-diphospho)-2-C-methyl-D-erythritol -> 2-C-methyl-D-erythritol 2,4-cyclodiphosphate + CMP  (cytosol)
   Genes: ispF

12. 2C-methyl-D-erythritol 2,4 cyclodiphosphate dehydratase
   2-C-methyl-D-erythritol 2,4-cyclodiphosphate + NADH -> 1-hydroxy-2-methyl-2-(E)-butenyl 4-diphosphate + H2O + NAD+  (cytosol)
   Genes: WP_030727832.1 or ispG

13. 1-hydroxy-2-methyl-2-(E)-butenyl 4-diphosphate reductase (dmpp), EC 1.17.1.2
   H+ + 1-hydroxy-2-methyl-2-(E)-butenyl 4-diphosphate + NADH -> Dimethylallyl diphosphate + H2O + NAD+  (cytosol)
   Genes: SXIM_RS03080 or rpsA

14. Dimethylallyltranstransferase, EC 2.5.1.1
   Dimethylallyl diphosphate + Isopentenyl diphosphate -> Geranyl diphosphate + Diphosphate  (cytosol)
   Genes: SXIM_RS03145 or SXIM_RS24990 or SXIM_RS06820

15. Geranyltranstransferase, EC 2.5.1.10
   Geranyl diphosphate + Isopentenyl diphosphate -> Farnesyl diphosphate + Diphosphate  (cytosol)
   Genes: SXIM_RS18050 or SXIM_RS06820 or hpnD

16. Octaprenyl pyrophosphate synthase, EC 2.5.1.90
   Farnesyl diphosphate + 5 Isopentenyl diphosphate -> All-trans-Octaprenyl diphosphate + 5 Diphosphate  (cytosol)
   Genes: SXIM_RS10745

17. 1,4-dihydroxy-2-naphthoate octaprenyltransferase, EC 2.5.1.74
   1,4-Dihydroxy-2-naphthoate + H+ + All-trans-Octaprenyl diphosphate -> 2-Demethylmenaquinol 8 + CO2 + Diphosphate  (cytosol)
   Genes: SXIM_RS25395 or (SXIM_RS10955 and mqnP)

18. S-adenosylmethione:2-demthylmenaquinole methyltransferase (menaquinone 8), EC 2.1.1.163
   2-Demethylmenaquinol 8 + S-Adenosyl-L-methionine -> S-Adenosyl-L-homocysteine + H+ + Menaquinol 8  (cytosol)
   Genes: SXIM_RS24230 or SXIM_RS23940

19. Isopentenyl-diphosphate D-isomerase, EC 5.3.3.2
   Isopentenyl diphosphate <-> Dimethylallyl diphosphate  (cytosol)
   Genes: idi or SXIM_RS04790

20. 1-hydroxy-2-methyl-2-(E)-butenyl 4-diphosphate reductase (ipdp), EC 1.17.1.2
   H+ + 1-hydroxy-2-methyl-2-(E)-butenyl 4-diphosphate + NADH -> H2O + Isopentenyl diphosphate + NAD+  (cytosol)
   Genes: SXIM_RS03080 or rpsA

21. Pyridoxine 5'-phosphate synthase
   1-deoxy-D-xylulose 5-phosphate + NAD+ + O-Phospho-4-hydroxy-L-threonine -> CO2 + H+ + 2 H2O + NADH + Pyridoxine 5'-phosphate + Phosphate  (cytosol)

22. Pyridoxine 5'-phosphate oxidase, EC 1.4.3.5
   O2 + Pyridoxine 5'-phosphate -> Hydrogen peroxide + Pyridoxal 5'-phosphate  (cytosol)
   Genes: WP_030729251.1

23. D-alanine transaminase
   D-Alanine + Pyridoxal 5'-phosphate -> Pyridoxamine 5'-phosphate + Pyruvate  (cytosol)

24. Hypothetical enyme, EC 3.1.3.74
   H2O + Pyridoxamine 5'-phosphate -> Phosphate + Pyridoxamine  (cytosol)
   Genes: SXIM_RS19405

25. Pyridoxamine 5'-phosphate oxidase, EC 1.4.3.5
   H2O + O2 + Pyridoxamine 5'-phosphate -> Hydrogen peroxide + Ammonium + Pyridoxal 5'-phosphate  (cytosol)
   Genes: WP_030729251.1

26. Pyridoxal 5-phosphate phosphatase, EC 3.1.3.74
   H2O + Pyridoxal 5'-phosphate -> Phosphate + Pyridoxal  (cytosol)
   Genes: SXIM_RS12935 or SXIM_RS12970 or SXIM_RS19405

27. Pyridoxal kinase, EC 2.7.1.35
   ATP + Pyridoxal -> ADP + H+ + Pyridoxal 5'-phosphate  (cytosol)

28. Pyridoxine 5-phosphate phosphatase, EC 3.1.3.74
   H2O + Pyridoxine 5'-phosphate -> Phosphate + Pyridoxine  (cytosol)
   Genes: SXIM_RS12970 or SXIM_RS19405

29. Thiazole phosphate synthesis
   ATP + L-Cysteine + 1-deoxy-D-xylulose 5-phosphate + L-Tyrosine -> 4-Methyl-5-(2-phosphoethyl)-thiazole + L-Alanine + AMP + CO2 + H+ + H2O + Diphosphate + 4-Hydroxy-benzyl alcohol  (cytosol)
   Genes: thiO or SXIM_RS05150

30. Thiamine-phosphate diphosphorylase, EC 2.5.1.3
   2-Methyl-4-amino-5-hydroxymethylpyrimidine diphosphate + 4-Methyl-5-(2-phosphoethyl)-thiazole + H+ -> Diphosphate + Thiamin monophosphate  (cytosol)
   Genes: thiE or thiD

31. Thiamine-phosphate kinase, EC 2.7.4.16
   ATP + Thiamin monophosphate -> ADP + Thiamine diphosphate  (cytosol)
   Genes: SXIM_RS21665

32. Acidphosphatase, EC 3.1.3.2
   2 H2O + Thiamine diphosphate -> H+ + 2 Phosphate + Thiamin  (cytosol)
   Genes: SXIM_RS08800

33. Thiamine kinase, EC 2.7.1.89
   ATP + Thiamin -> ADP + H+ + Thiamin monophosphate  (cytosol)
   Genes: WP_078846996.1

34. Gamma-glutamylcysteine synthetase, EC 6.3.2.2
   ATP + L-Cysteine + L-Glutamate -> ADP + Gamma-L-Glutamyl-L-cysteine + H+ + Phosphate  (cytosol)
   Genes: egtA

35. Glutathione synthetase, EC 6.3.2.3
   ATP + Gamma-L-Glutamyl-L-cysteine + Glycine -> ADP + Reduced glutathione + H+ + Phosphate  (cytosol)
   Genes: SXIM_RS01015

36. Glutamyl-tRNA synthetase, EC 6.1.1.24
   ATP + L-Glutamate + TRNA (Glu) -> AMP + L-Glutamyl-tRNA(Glu) + Diphosphate  (cytosol)

37. Glutamyl-tRNA reductase, EC 1.2.1.70
   L-Glutamyl-tRNA(Glu) + H+ + NADPH -> L-Glutamate 1-semialdehyde + NADP+ + TRNA (Glu)  (cytosol)
   Genes: hemA

38. Glutamate-1-semialdehyde aminotransferase, EC 5.4.3.8
   L-Glutamate 1-semialdehyde <-> 5-Amino-4-oxopentanoate  (cytosol)
   Genes: WP_046724345.1

39. Porphobilinogen synthase, EC 4.2.1.24
   2 5-Amino-4-oxopentanoate -> H+ + 2 H2O + Porphobilinogen  (cytosol)
   Genes: hemB

40. Hydroxymethylbilane synthase, EC 4.3.1.8
   H2O + 4 Porphobilinogen -> Hydroxymethylbilane + 4 Ammonium  (cytosol)
   Genes: hemC

41. Uroporphyrinogen-III synthase, EC 4.2.1.75
   Hydroxymethylbilane -> H2O + Uroporphyrinogen III  (cytosol)
   Genes: SXIM_RS14865 or WP_046724754.1

42. Uroporphyrinogen methyltransferase, EC 2.1.1.107
   2 S-Adenosyl-L-methionine + Uroporphyrinogen III -> 2 S-Adenosyl-L-homocysteine + Dihydrosirohydrochlorin + H+  (cytosol)
   Genes: cobA

43. Sirohydrochlorin dehydrogenase (NAD), EC 1.3.1.76
   Dihydrosirohydrochlorin + NAD+ -> H+ + NADH + Sirohydrochlorin  (cytosol)
   Genes: cobA

44. Sirohydrochlorin ferrochelatase, EC 4.99.1.4
   Fe2+ + Sirohydrochlorin -> 3 H+ + Siroheme  (cytosol)
   Genes: cobA

45. SHCHD3
   Dihydrosirohydrochlorin + NAD+ -> H+ + NADH + Sirohydrochlorin 2  (cytosol)
   Genes: cobA

46. Uroporphyrinogen decarboxylase (uroporphyrinogen III), EC 4.1.1.37
   4 H+ + Uroporphyrinogen III -> 4 CO2 + Coproporphyrinogen III  (cytosol)
   Genes: WP_078847009.1

47. Coproporphyrinogen oxidase (O2 required), EC 1.3.3.3
   Coproporphyrinogen III + 2 H+ + O2 -> 2 CO2 + 2 H2O + Protoporphyrinogen IX  (cytosol)
   Genes: WP_043176841.1

48. Protoporphyrinogen oxidase (aerobic), EC 1.3.3.4
   1.5 O2 + Protoporphyrinogen IX -> 3 H2O + Protoporphyrin  (cytosol)
   Genes: hemG or SXIM_RS20580

49. Ferrochelatase, EC 4.99.1.1
   Fe2+ + Protoporphyrin -> 2 H+ + Protoheme  (cytosol)
   Genes: SXIM_RS22695

50. O-Phospho-4-hydroxy-L-threonine:2-oxoglutarate aminotransferase, EC 2.6.1.52
   L-Glutamate + 2-Oxo-3-hydroxy-4-phosphobutanoate <-> 2-Oxoglutarate + O-Phospho-4-hydroxy-L-threonine  (cytosol)
   Genes: serC

51. 4-Hydroxy-L-threonine synthase, EC 4.2.3.1
   H2O + O-Phospho-4-hydroxy-L-threonine -> 4-Hydroxy-L-threonine + Phosphate  (cytosol)
   Genes: thrC or WP_078635837.1

52. 4-Hydroxy-L-threonine kinase, EC 2.7.1
   4-Hydroxy-L-threonine + ATP -> ADP + H+ + O-Phospho-4-hydroxy-L-threonine  (cytosol)

53. S-adenosylmethione:2-demethylmenaquinone methyltransferase
   2-Demethylmenaquinone 8 + S-Adenosyl-L-methionine -> S-Adenosyl-L-homocysteine + H+ + Menaquinone 8  (cytosol)
   Genes: SXIM_RS24230 or SXIM_RS25735 or SXIM_RS26395

54. L-aspartate oxidase
   L-Aspartate + Menaquinone 8 -> H+ + Iminoaspartate + Menaquinol 8  (cytosol)

55. Quinolinate synthase, EC 2.5.1.72
   Dihydroxyacetone phosphate + Iminoaspartate -> 2 H2O + Phosphate + Quinolinate  (cytosol)
   Genes: nadA

56. Nicotinate-nucleotide diphosphorylase (carboxylating), EC 2.4.2.19
   2 H+ + 5-Phospho-alpha-D-ribose 1-diphosphate + Quinolinate -> CO2 + Nicotinate D-ribonucleotide + Diphosphate  (cytosol)
   Genes: nadC

57. 4-amino-2-methyl-5-phosphomethylpyrimidine synthetase
   5-amino-1-(5-phospho-D-ribosyl)imidazole + H2O -> 4-Amino-2-methyl-5-phosphomethylpyrimidine + 2 Formate + 4 H+  (cytosol)
   Genes: thiC

58. Phosphomethylpyrimidine kinase, EC 2.7.4.7
   4-Amino-2-methyl-5-phosphomethylpyrimidine + ATP -> 2-Methyl-4-amino-5-hydroxymethylpyrimidine diphosphate + ADP  (cytosol)
   Genes: thiD

59. 2-Methyl-4-amino-5-hydroxymethylpyrimidine diphosphatase
   2-Methyl-4-amino-5-hydroxymethylpyrimidine diphosphate + H2O -> 4-Amino-2-methyl-5-phosphomethylpyrimidine + H+ + Phosphate  (cytosol)
   Genes: SXIM_RS12935

60. 4-amino-2-methyl-5-phosphomethylpyrimidine synthetase
   5-amino-1-(5-phospho-D-ribosyl)imidazole + H2O + NAD+ -> 4-Amino-2-methyl-5-phosphomethylpyrimidine + 2 Formate + 3 H+ + NADH  (cytosol)
   Genes: thiC

61. Aspartate 1-decarboxylase, EC 4.1.1.15
   L-Aspartate + H+ -> Beta-Alanine + CO2  (cytosol)
   Genes: panD or WP_078635182.1

62. Pantothenate synthase, EC 6.3.2.1
   Beta-Alanine + ATP + (R)-Pantoate -> AMP + H+ + (R)-Pantothenate + Diphosphate  (cytosol)
   Genes: cmk or panC

63. Pantothenate kinase, EC 2.7.1.33
   ATP + (R)-Pantothenate -> D-4'-Phosphopantothenate + ADP + H+  (cytosol)
   Genes: SXIM_RS11280 or coaA

64. Phosphopantothenate-cysteine ligase, EC 6.3.2.5
   D-4'-Phosphopantothenate + CTP + L-Cysteine -> N-((R)-4-Phosphopantothenoyl)-L-cysteine + CMP + H+ + Diphosphate  (cytosol)
   Genes: coaBC

65. Phosphopantothenoylcysteine decarboxylase, EC 4.1.1.36
   N-((R)-4-Phosphopantothenoyl)-L-cysteine + H+ -> CO2 + Pantetheine 4'-phosphate  (cytosol)
   Genes: coaBC

66. Pantetheine-phosphate adenylyltransferase, EC 2.7.7.3
   ATP + H+ + Pantetheine 4'-phosphate -> Dephospho-CoA + Diphosphate  (cytosol)
   Genes: WP_078635862.1

67. Dephospho-CoA kinase, EC 2.7.1.24
   ATP + Dephospho-CoA -> ADP + CoA + H+  (cytosol)
   Genes: coaE

68. Biotin synthase, EC 2.8.1.6
   Dethiobiotin + 2 Sulfur <-> Biotin + Hydrogen sulfide  (cytosol)
   Genes: bioB

69. Cyclic pyranopterin monophosphate synthase, EC 4.1.99.18
   GTP + H2O -> Cyclic pyranopterin monophosphate + Diphosphate  (cytosol)
   Genes: moaA and moaC

70. Molybdopterin synthase
   Cyclic pyranopterin monophosphate + Cu2+ + 2 MoaD Protein with thiocarboxylate -> 5 H+ + 2 MoaD Protein with carboxylate + Molybdopterin  (cytosol)

71. Molybdopterin synthase sulfurylase
   ATP + H+ + MoaD Protein with carboxylate -> MoaD Protein with bound AMP + Diphosphate  (cytosol)

72. MoaD sulfuration (nadh, assumed)
   IscS with bound sulfur + MoaD Protein with bound AMP + NADH -> AMP + IscS sulfur acceptor protein + MoaD Protein with thiocarboxylate + NAD+  (cytosol)

73. ISC Cysteine desulfuration
   L-Cysteine + IscS sulfur acceptor protein -> L-Alanine + IscS with bound sulfur  (cytosol)
   Genes: SXIM_RS21320

74. Molybdopterin adenylyltransferase, EC 2.7.7.75
   ATP + H+ + Molybdopterin -> Adenylated molybdopterin + Diphosphate  (cytosol)
   Genes: SXIM_RS09840

75. Bis-molybdenum cofactor synthase
   Molybdenum cofactor + Adenylated molybdopterin -> AMP + Bis-molybdenum cofactor + Cu2+  (cytosol)
   Genes: WP_030732824.1 or glp

76. Bis-molybdopterin guanine dinucleotide synthase (single GDP)
   Bis-molybdenum cofactor + GTP + H+ -> Bis-molybdopterin mono-guanine dinucleotide + Diphosphate  (cytosol)
   Genes: WP_078635512.1

77. Bis-molybdopterin guanine dinucleotide synthase
   Bis-molybdopterin mono-guanine dinucleotide + GTP + H+ -> Bis-molybdopterin guanine dinucleotide + Diphosphate  (cytosol)
   Genes: WP_078635512.1

78. Molybdenum cofactor synthase
   2 H+ + Molybdate + Adenylated molybdopterin -> AMP + Cu2+ + H2O + Molybdenum cofactor  (cytosol)
   Genes: WP_030732824.1 or glp

79. 3,4-Dihydroxy-2-butanone-4-phosphate synthase, EC 4.1.99.12
   D-Ribulose 5-phosphate -> 3,4-dihydroxy-2-butanone 4-phosphate + Formate + H+  (cytosol)

80. Riboflavin synthase, EC 2.5.1.78
   4-(1-D-Ribitylamino)-5-aminouracil + 3,4-dihydroxy-2-butanone 4-phosphate -> 6,7-Dimethyl-8-(1-D-ribityl)lumazine + 2 H2O + Phosphate  (cytosol)
   Genes: ribH and SXIM_RS01570

81. Riboflavin synthase, EC 2.5.1.9
   2 6,7-Dimethyl-8-(1-D-ribityl)lumazine -> 4-(1-D-Ribitylamino)-5-aminouracil + Riboflavin  (cytosol)
   Genes: ribH and SXIM_RS01570

82. Riboflavin kinase, EC 2.7.1.26
   ATP + Riboflavin -> ADP + FMN + H+  (cytosol)
   Genes: SXIM_RS25505 or SXIM_RS22145

83. FMN adenylyltransferase, EC 2.7.7.2
   ATP + FMN + H+ -> FAD + Diphosphate  (cytosol)
   Genes: SXIM_RS22145

84. FMN reductase, EC 1.5.1.42
   FMN + H+ + NADH -> Reduced FMN + NAD+  (cytosol)
   Genes: ssuE or SXIM_RS16635 or SXIM_RS00275

85. FMN reductase, EC 1.5.1.39
   FMN + H+ + NADPH -> Reduced FMN + NADP+  (cytosol)
   Genes: ssuE or SXIM_RS00275

86. Erythrose 4-phosphate dehydrogenase, EC 1.2.1.72
   D-Erythrose 4-phosphate + H2O + NAD+ <-> 4-Phospho-D-erythronate + 2 H+ + NADH  (cytosol)

87. Erythronate 4-phosphate (4per) dehydrogenase, EC 1.1.1.290
   4-Phospho-D-erythronate + NAD+ <-> H+ + NADH + 2-Oxo-3-hydroxy-4-phosphobutanoate  (cytosol)

88. FAD reductase, EC 1.5.1.45
   FAD + H+ + NADH -> FADH2 + NAD+  (cytosol)
   Genes: SXIM_RS02585

89. GTP cyclohydrolase I, EC 3.5.4.16
   GTP + H2O -> 2-Amino-4-hydroxy-6-(erythro-1,2,3-trihydroxypropyl)dihydropteridine triphosphate + Formate + H+  (cytosol)
   Genes: folE

90. Dihydroneopterin triphosphate pyrophosphatase, EC 3.6.1.67
   2-Amino-4-hydroxy-6-(erythro-1,2,3-trihydroxypropyl)dihydropteridine triphosphate + H2O -> Dihydroneopterin monophosphate + H+ + Diphosphate  (cytosol)
   Genes: SXIM_RS03480 or SXIM_RS03765 or SXIM_RS15430 or SXIM_RS19810 or SXIM_RS09815 or WP_046725901.1 or SXIM_RS22585

91. Dihydroneopterin monophosphate dephosphorylase, EC 3.6.1.-
   Dihydroneopterin monophosphate + H2O -> Dihydroneopterin + Phosphate  (cytosol)
   Genes: SXIM_RS19810 or SXIM_RS22585

92. Dihydroneopterin aldolase reversible, EC 4.1.2.25
   Dihydroneopterin <-> 6-hydroxymethyl dihydropterin + Glycolaldehyde  (cytosol)
   Genes: folB

93. 6-hydroxymethyl-dihydropterin pyrophosphokinase, EC 2.7.6.3
   6-hydroxymethyl dihydropterin + ATP -> 6-hydroxymethyl-dihydropterin pyrophosphate + AMP + H+  (cytosol)
   Genes: folK

94. GTP cyclohydrolase II (25drapp), EC 3.5.4.25
   GTP + 3 H2O -> 2,5-Diamino-6-(ribosylamino)-4-(3H)-pyrimidinone 5'-phosphate + Formate + 2 H+ + Diphosphate  (cytosol)

95. Diaminohydroxyphosphoribosylaminopryrimidine deaminase (25drapp), EC 3.5.4.26
   2,5-Diamino-6-(ribosylamino)-4-(3H)-pyrimidinone 5'-phosphate + H+ + H2O -> 5-Amino-6-(5'-phosphoribosylamino)uracil + Ammonium  (cytosol)
   Genes: WP_078635204.1

96. 5-amino-6-(5-phosphoribosylamino)uracil reductase, EC 1.1.1.193
   5-Amino-6-(5'-phosphoribosylamino)uracil + H+ + NADPH -> 5-Amino-6-(5'-phosphoribitylamino)uracil + NADP+  (cytosol)
   Genes: SXIM_RS23040 or WP_078635204.1

97. Pyrimidine phosphatase, EC 3.1.3.-
   5-Amino-6-(5'-phosphoribitylamino)uracil + H2O -> 4-(1-D-Ribitylamino)-5-aminouracil + Phosphate  (cytosol)

98. GTP diphosphokinase, EC 2.7.6.5
   ATP + GTP -> AMP + Guanosine 3'-diphosphate 5'-triphosphate + H+  (cytosol)
   Genes: SXIM_RS01810

99. Guanosine 3'-diphosphate 5'-triphosphate 3'-diphosphatase, EC 3.1.7.2
   Guanosine 3'-diphosphate 5'-triphosphate + H2O -> GTP + Diphosphate  (cytosol)
   Genes: SXIM_RS09390

100. Guanosine-5'-triphosphate,3'-diphosphate diphosphatase, EC 3.6.1.40
   Guanosine 3'-diphosphate 5'-triphosphate + H2O -> H+ + Phosphate + Guanosine 3',5'-bis(diphosphate)  (cytosol)
   Genes: WP_030735763.1

101. Guanosine-3',5'-bis(diphosphate) 3'-diphosphatase, EC 3.1.7.2
   H2O + Guanosine 3',5'-bis(diphosphate) -> GDP + Diphosphate  (cytosol)
   Genes: SXIM_RS09390

102. Hydroxymethylpyrimidine kinase (ATP), EC 2.7.1.49
   4-Amino-5-hydroxymethyl-2-methylpyrimidine + ATP -> 4-Amino-2-methyl-5-phosphomethylpyrimidine + ADP + H+  (cytosol)
   Genes: thiD

103. Isochorismate synthase, EC 5.4.4.2
   Chorismate <-> Isochorismate  (cytosol)

104. Isochorismatase, EC 3.3.2.1
   H2O + Isochorismate -> 2,3-Dihydro-2,3-dihydroxybenzoate + Pyruvate  (cytosol)

105. 2,3-dihydro-2,3-dihydroxybenzoate dehydrogenase, EC 1.3.1.28
   2,3-Dihydro-2,3-dihydroxybenzoate + NAD+ <-> 2,3-Dihydroxybenzoate + H+ + NADH  (cytosol)
   Genes: SXIM_RS17030 or SXIM_RS26795 or SXIM_RS21345

106. 2,3-dihydroxybenzoate adenylate synthase, EC 2.7.7.58
   2,3-Dihydroxybenzoate + ATP + H+ -> (2,3-Dihydroxybenzoyl)adenylate + Diphosphate  (cytosol)

107. Enterochelin synthase
   3 (2,3-Dihydroxybenzoyl)adenylate + 3 L-seryl-AMP -> 6 AMP + Enterochelin + 9 H+  (cytosol)
   Genes: SXIM_RS19560

108. 3-methyl-2-oxobutanoate hydroxymethyltransferase, EC 2.1.2.11
   3-Methyl-2-oxobutanoate + H2O + 5,10-Methylenetetrahydrofolate -> 2-Dehydropantoate + 5,6,7,8-Tetrahydrofolate  (cytosol)
   Genes: panB

109. 2-dehydropantoate 2-reductase, EC 1.1.1.169
   2-Dehydropantoate + H+ + NADPH -> NADP+ + (R)-Pantoate  (cytosol)
   Genes: SXIM_RS13945 or ilvC

110. NAD diphosphatase, EC 3.6.1.9
   H2O + NAD+ -> AMP + 2 H+ + NMN  (cytosol)
   Genes: nudC or ligA

111. NMN nucleosidase, EC 3.2.2.14
   H2O + NMN -> H+ + Nicotinamide + Alpha-D-Ribose 5-phosphate  (cytosol)

112. Nicotinamidase, EC 3.5.1.19
   H2O + Nicotinamide -> Nicotinate + Ammonium  (cytosol)
   Genes: SXIM_RS19300

113. NAD kinase, EC 2.7.1.23
   ATP + NAD+ -> ADP + H+ + NADP+  (cytosol)
   Genes: SXIM_RS03810

114. (L-seryl)adenylate synthase
   ATP + H+ + L-Serine <-> Diphosphate + L-seryl-AMP  (cytosol)
   Genes: SXIM_RS26090